# Photosynthesis > photophosphorylation > photosystem II > PS-II complex > component PsbR

Organism: Ostreococcus lucimarinus
Source: MapMan bin assignment (Mercator4 X4, Ensembl Plants 39)

Genes assigned to this bin (1):
- psbR (psbR, PSII-R, photosystem II polypeptide)

Identifier: 1.1.1.2.9
Parent bin: Photosynthesis > photophosphorylation > photosystem II > PS-II complex
